# Cellular respiration > oxidative phosphorylation > NADH dehydrogenase complex > module Q (electron output)

Organism: Setaria italica
Source: MapMan bin assignment (PLAZA 5.0)

Cellular respiration > oxidative phosphorylation > NADH dehydrogenase complex > module Q (electron output) > component NQO5 (1):
Seita.J009800

Cellular respiration > oxidative phosphorylation > NADH dehydrogenase complex > module Q (electron output) > component NQO6/PSST (2):
- Seita.3G167200
- Seita.5G299600

Cellular respiration > oxidative phosphorylation > NADH dehydrogenase complex > module Q (electron output) > component NQO9/TYKY (1):
- Seita.9G072900

Identifier: 2.4.1.2
Parent bin: Cellular respiration > oxidative phosphorylation > NADH dehydrogenase complex
Child terms with annotated genes: Cellular respiration > oxidative phosphorylation > NADH dehydrogenase complex > module Q (electron output) > component NQO5 (1); Cellular respiration > oxidative phosphorylation > NADH dehydrogenase complex > module Q (electron output) > component NQO6/PSST (2); Cellular respiration > oxidative phosphorylation > NADH dehydrogenase complex > module Q (electron output) > component NQO9/TYKY (1)
